Gluconeogenesis in Tianweitania populi

Class: Carbohydrate biosynthesis. Proteins placed by automatic annotation (unreviewed entries).

Member: glucose-6-phosphate isomerase (EC 5.3.1.9). Genes: pgi (GCM10016234_24110, A0A8J3GMB3)
  alpha-D-glucose 6-phosphate = beta-D-fructose 6-phosphate [RHEA:11816]
Member: triose-phosphate isomerase (EC 5.3.1.1). Genes: tpiA (GCM10016234_10000, A0A8J3DUX4)
  D-glyceraldehyde 3-phosphate = dihydroxyacetone phosphate [RHEA:18585]
Member: phosphoenolpyruvate carboxykinase (ATP) (EC 4.1.1.49). Genes: pckA (GCM10016234_26160, A0A8J3DWE6)
  oxaloacetate + ATP = phosphoenolpyruvate + ADP + CO2 [RHEA:18617]
Member: pyruvate carboxylase (EC 6.4.1.1). Genes: GCM10016234_28430 (A0A8J3GLA9)
  hydrogencarbonate + pyruvate + ATP = oxaloacetate + ADP + phosphate + H(+) [RHEA:20844]
